Organism: Pseudanabaena biceps PCC 7429. Proteins placed by automatic annotation (unreviewed entries).

Sub-pathway: malonyl-CoA from acetyl-CoA
Step 1 of 1: biotin carboxylase (EC 6.3.4.14). Genes: Pse7429DRAFT_2355 (L8MWV8)
  N(6)-biotinyl-L-lysyl-[protein] + hydrogencarbonate + ATP = N(6)-carboxybiotinyl-L-lysyl-[protein] + ADP + phosphate + H(+) [RHEA:13501]
Step 1 of 1: acetyl-CoA carboxytransferase (EC 2.1.3.15). Genes: accA (Pse7429DRAFT_2913, L8N1J1), accD (Pse7429DRAFT_0499, L8N2G6)
  N(6)-carboxybiotinyl-L-lysyl-[protein] + acetyl-CoA = N(6)-biotinyl-L-lysyl-[protein] + malonyl-CoA [RHEA:54728]

Pathway: malonyl-CoA biosynthesis (lipid metabolism) in Pseudanabaena biceps PCC 7429.
